Thymidylate biosynthesis in Gottschalkia acidurici 9a

Genome GCF_000299355.1 (Tissierellia); 3 of 7 orthologous groups present.

- NrdD, Anaerobic ribonucleoside-triphosphate reductase (COG1328; EC 1.1.98.6): CURI_RS08950 (WP_014967931.1, 773 aa)
  a ribonucleoside 5'-triphosphate + formate + H(+) = a 2'-deoxyribonucleoside 5'-triphosphate + CO2 + H2O
- ThyX, Thymidylate synthase, FAD-dependent (COG1351; EC 2.1.1.148): CURI_RS11430 (WP_014968422.1, 257 aa)
  dUMP + (6R)-5,10-methylene-5,6,7,8-tetrahydrofolate + NADPH + H(+) = dTMP + (6S)-5,6,7,8-tetrahydrofolate + NADP(+)
- Tmk, Thymidylate kinase (COG0125; EC 2.7.4.9): CURI_RS00540 (WP_041701305.1, 209 aa)
  dTMP + ATP = dTDP + ADP
Not found in this genome: Dcd (COG0717), Dut (COG0756), Dut2 (COG4508), ThyA (COG0207)
